Organism: Thermomonospora umbrina. Proteins placed by automatic annotation (unreviewed entries).

Sub-pathway: cob(II)yrinate a,c-diamide from precorrin-2 (aerobic route)
Step 9 of 10: hydrogenobyrinic acid a,c-diamide synthase (glutamine-hydrolyzing) (EC 6.3.5.9). Genes: cobB (DFJ69_1137, A0A3D9SIH4)
  hydrogenobyrinate + 2 L-glutamine + 2 ATP + 2 H2O = hydrogenobyrinate a,c-diamide + 2 L-glutamate + 2 ADP + 2 phosphate + 2 H(+) [RHEA:12544]

Sub-pathway: cob(II)yrinate a,c-diamide from sirohydrochlorin (anaerobic route)
Step 6 of 10: cobalt-precorrin-5B (C(1))-methyltransferase (EC 2.1.1.195). Genes: cbiD (DFJ69_1134, A0A3D9SRY6)
  Co-precorrin-5B + S-adenosyl-L-methionine = Co-precorrin-6A + S-adenosyl-L-homocysteine [RHEA:26285]

Sub-pathway: adenosylcobalamin from cob(II)yrinate a,c-diamide
Step 2 of 7: corrinoid adenosyltransferase (EC 2.5.1.17). Genes: DFJ69_4088 (A0A3D9SRK5)
  2 cob(II)yrinate a,c diamide + reduced [electron-transfer flavoprotein] + 2 ATP = 2 adenosylcob(III)yrinate a,c-diamide + 2 triphosphate + oxidized [electron-transfer flavoprotein] + 3 H(+) [RHEA:11528]
  2 cob(II)alamin + reduced [electron-transfer flavoprotein] + 2 ATP = 2 adenosylcob(III)alamin + 2 triphosphate + oxidized [electron-transfer flavoprotein] + 3 H(+) [RHEA:28671]
Step 5 of 7: adenosylcobinamide-phosphate guanylyltransferase (EC 2.7.7.62); adenosylcobinamide kinase (EC 2.7.1.156). Genes: DFJ69_5007 (A0A3D9T466)
  adenosylcob(III)inamide phosphate + GTP + H(+) = adenosylcob(III)inamide-GDP + diphosphate [RHEA:22712]
  adenosylcob(III)inamide + GTP = adenosylcob(III)inamide phosphate + GDP + H(+) [RHEA:15765]
  adenosylcob(III)inamide + ATP = adenosylcob(III)inamide phosphate + ADP + H(+) [RHEA:15769]
Step 7 of 7: adenosylcobinamide-GDP ribazoletransferase (EC 2.7.8.26). Genes: cobS (DFJ69_5006, A0A3D9SZK3)
  alpha-ribazole 5'-phosphate + adenosylcob(III)inamide-GDP = adenosylcob(III)alamin 5'-phosphate + GMP + H(+) [RHEA:23560]
  alpha-ribazole + adenosylcob(III)inamide-GDP = adenosylcob(III)alamin + GMP + H(+) [RHEA:16049]

Not placed at a step:
Other members. Genes: cobD (DFJ69_1166, A0A3D9SIL6), DFJ69_1136 (A0A3D9SJ48), cbiN (DFJ69_3113, A0A3D9SNX2), DFJ69_1132 (A0A3D9SP36), cobQ (DFJ69_1165, A0A3D9SS13), cbiM (DFJ69_3114, A0A3D9ST30), DFJ69_1133 (A0A3D9ST32), DFJ69_1130 (A0A3D9SVM6)

Pathway: adenosylcobalamin biosynthesis (cofactor biosynthesis) in Thermomonospora umbrina.
